Organism: Phaseolus vulgaris. Proteins placed by automatic annotation (unreviewed entries).

Sub-pathway: (S)-3-hydroxy-3-methylglutaryl-CoA from 3-isovaleryl-CoA
Step 2 of 3: methylcrotonoyl-CoA carboxylase (EC 6.4.1.4). Genes: PHAVU_003G291600g (V7CEC9)
  3-methylbut-2-enoyl-CoA + hydrogencarbonate + ATP = 3-methyl-(2E)-glutaconyl-CoA + ADP + phosphate + H(+) [RHEA:13589]

Pathway: L-leucine degradation (amino-acid degradation) in Phaseolus vulgaris.
